A KEGG organism pathway
Organism: Acidaminococcus timonensis (Prokaryotes > Bacteria > other Bacillota > Acidaminococcus)
The steps and any description are KEGG's general ones. This genome's genes are matched to them by orthology.
Only part of this genome's gene assignments is listed here.

[Reactions]
L-Methionine => S-Adenosyl-L-methionine. Orthophosphate + Diphosphate + S-Adenosyl-L-methionine <=> ATP + L-Methionine + H2O (R00177, EC 2.5.1.6). Catalysed by S-adenosylmethionine synthetase: metK (ACFWTX_07350).
L-Aspartate => 4-Phospho-L-aspartate. ATP + L-Aspartate <=> ADP + 4-Phospho-L-aspartate (R00480, EC 2.7.2.4). Catalysed by aspartate kinase: dapG (ACFWTX_00595).
4-Phospho-L-aspartate => L-Aspartate 4-semialdehyde. L-Aspartate 4-semialdehyde + Orthophosphate + NADP+ <=> 4-Phospho-L-aspartate + NADPH + H+ (R02291, EC 1.2.1.11). Catalysed by aspartate-semialdehyde dehydrogenase: asd (ACFWTX_00600).
L-Homocysteine => L-Methionine. S-Methyl-L-methionine + L-Homocysteine <=> 2 L-Methionine (R11063, EC 2.1.1.10). Catalysed by homocysteine S-methyltransferase: mmuM (ACFWTX_09415).
O-Phospho-L-serine <=> 3-Phosphonooxypyruvate. O-Phospho-L-serine + 2-Oxoglutarate <=> 3-Phosphonooxypyruvate + L-Glutamate (R04173, EC 2.6.1.52). Catalysed by phosphoserine aminotransferase: serC (ACFWTX_05090).

The pathway described above: Cysteine and methionine metabolism - Acidaminococcus timonensis
KEGG pathway atio00270
Class: Metabolism > Amino acid metabolism
